MapMan bin: Coenzyme metabolism > iron-sulfur cluster assembly machinery > mitochondrial ISC system > transfer phase > chaperone (HSCB)
Species: Coffea canephora
Database: MapMan bin assignment (PLAZA 5.0)
Identifier: 7.11.2.2.6
Parent bin: Coenzyme metabolism > iron-sulfur cluster assembly machinery > mitochondrial ISC system > transfer phase

Genes assigned to this bin (1):
- Cc06_g06850
